Fructose and mannose metabolism in Selenomonas flueggei ATCC 43531
Subsystem of AGORA2 Selenomonas flueggei ATCC 43531, a genome-scale metabolic model of Selenomonas flueggei ATCC 43531, version 2.01. It holds 13 reactions and 18 genes.

1. D-Fructose 1-Phosphate D-Glyceraldehyde-3-Phosphate-Lyase, EC 4.1.2.13
   D-Fructose 1-phosphate <-> Dihydroxyacetone phosphate + D-Glyceraldehyde  (cytosol)
   Genes: HMPREF0908_RS08255 or HMPREF0908_RS03335 or HMPREF0908_RS00425

2. Rhamnulose-1-phosphate aldolase, EC 4.1.2.19
   L-Rhamnulose 1-phosphate <-> Dihydroxyacetone phosphate + (S)-lactaldehyde  (cytosol)
   Genes: HMPREF0908_RS06550

3. mannitol-1-phosphate 5-dehydrogenase, EC 1.1.1.17
   D-Mannitol 1-phosphate + NAD+ <-> D-Fructose 6-phosphate + H+ + NADH  (cytosol)
   Genes: HMPREF0908_RS09505

4. Mannose-6-Phosphate Isomerase, EC 5.3.1.8
   D-Mannose 6-phosphate <-> D-Fructose 6-phosphate  (cytosol)
   Genes: HMPREF0908_RS02295 or HMPREF0908_RS07965 or HMPREF0908_RS03355

5. sorbitol-6-phosphate dehydrogenase, EC 1.1.1.140
   NAD+ + D-Sorbitol 6-phosphate <-> D-Fructose 6-phosphate + H+ + NADH  (cytosol)
   Genes: HMPREF0908_RS03350 or HMPREF0908_RS08190

6. Mannose-1-Phosphate Guanylyltransferase (GDP), EC 2.7.7.22
   GDP + H+ + D-Mannose 1-phosphate -> GDP-alpha-D-mannose(2-) + phosphate  (cytosol)
   Genes: HMPREF0908_RS08470

7. GDP-D-Mannose Dehydratase, EC 4.2.1.47
   GDP-alpha-D-mannose(2-) -> GDP-4-dehydro-6-deoxy-alpha-D-mannose(2-) + H2O  (cytosol)
   Genes: HMPREF0908_RS08475

8. GDP-L-Fucose Synthase, EC 1.1.1.271
   GDP-4-dehydro-6-deoxy-alpha-D-mannose(2-) + H+ + NADPH -> GDP-L-fucose(2-) + NADP+  (cytosol)
   Genes: HMPREF0908_RS08465

9. Alpha-galactosidase (EC 3.2.1.22)
   H2O + mannotriose (beta-1,4) <-> D-Galactose + Melibiose  (cytosol)
   Genes: HMPREF0908_RS03095

10. Phosphomannomutase, EC 5.4.2.8
   D-Mannose 1-phosphate <-> D-Mannose 6-phosphate  (cytosol)
   Genes: HMPREF0908_RS08165 or HMPREF0908_RS07185

11. rhamnulokinase, EC 2.7.1.5
   ATP + L-Rhamnulose -> ADP + H+ + L-Rhamnulose 1-phosphate  (cytosol)
   Genes: HMPREF0908_RS06555

12. D-Sorbitol Dehydrogenase (D-Fructose Producing), EC 1.1.1.14, 1.1.1.15
   NAD+ + D-glucitol -> D-Fructose + H+ + NADH  (cytosol)
   Genes: HMPREF0908_RS06445

13. Hexokinase (D-Fructose:ATP), EC 2.7.1.1, 2.7.1.4
   ATP + D-Fructose -> ADP + D-Fructose 6-phosphate + H+  (cytosol)

Genes: HMPREF0908_RS08255, HMPREF0908_RS03335, HMPREF0908_RS00425, HMPREF0908_RS08465, HMPREF0908_RS08475, HMPREF0908_RS09505, HMPREF0908_RS08470, HMPREF0908_RS02295, HMPREF0908_RS07965, HMPREF0908_RS03355, HMPREF0908_RS03095, HMPREF0908_RS08165, HMPREF0908_RS07185, HMPREF0908_RS06555, HMPREF0908_RS06550, HMPREF0908_RS06445, HMPREF0908_RS03350, HMPREF0908_RS08190